Organism: Acer truncatum
Source: MapMan bin assignment (PLAZA 5.0)

Genes assigned to this bin (11):
Atru.chr1.3789 Atru.chr11.1430 Atru.chr11.1892 Atru.chr11.1893 Atru.chr11.1909 Atru.chr12.1181 Atru.chr5.2788 Atru.chr6.2311_Atru.chr6.2312 Atru.chr6.2885 Atru.chr6.2947 Atru.chr9.704

MapMan bin: Solute transport > primary active transport > P-type ATPase superfamily > P4 family > phospholipid flippase complex > P4-type ATPase component ALA
Identifier: 24.1.2.4.1.1
Parent bin: Solute transport > primary active transport > P-type ATPase superfamily > P4 family > phospholipid flippase complex
